# Protein modification > phosphorylation > protein kinase (TLK)

Organism: Davidia involucrata
Source: MapMan bin assignment (PLAZA 5.0)

Genes assigned to this bin (1):
- Dinv32142

Identifier: 18.4.20
Parent bin: Protein modification > phosphorylation
